Propanoate degradation in Gallaecimonas pentaromativorans

Class: Organic acid metabolism. Proteins placed by automatic annotation (unreviewed entries).

Member: aconitate hydratase (EC 4.2.1.3); 2-methylisocitrate dehydratase (EC 4.2.1.99). Genes: EDC28_101428 (A0A3N1Q1M0)
  citrate = D-threo-isocitrate [RHEA:10336]
  (2S,3R)-3-hydroxybutane-1,2,3-tricarboxylate = 2-methyl-cis-aconitate + H2O [RHEA:17941]
Member: methylisocitrate lyase (EC 4.1.3.30). Genes: prpB (EDC28_104201, A0A3N1PK36)
  (2S,3R)-3-hydroxybutane-1,2,3-tricarboxylate = pyruvate + succinate [RHEA:16809]
